Pantothenate and CoA biosynthesis - Brevundimonas sp. AJA228-03
KEGG pathway brea00770
Organism: Brevundimonas sp. AJA228-03 (Prokaryotes > Bacteria > Alphaproteobacteria > Brevundimonas)
Derived from the reference map by orthology, which does not show that the pathway is active here.
Class: Metabolism > Metabolism of cofactors and vitamins

Coenzyme A biosynthesis, pantothenate => CoA (module M00120, complete in this genome)
1) Pantothenate => D-4'-Phosphopantothenate. ATP + Pantothenate <=> ADP + D-4'-Phosphopantothenate (R03018, EC 2.7.1.33). Catalysed by type III pantothenate kinase: HZ989_09950.
2) D-4'-Phosphopantothenate => (R)-4'-Phosphopantothenoyl-L-cysteine. CTP + D-4'-Phosphopantothenate + L-Cysteine <=> CMP + Diphosphate + (R)-4'-Phosphopantothenoyl-L-cysteine (R04231, EC 6.3.2.5). Catalysed by phosphopantothenoylcysteine decarboxylase / phosphopantothenate---cysteine ligase: coaBC (HZ989_01265).
3) (R)-4'-Phosphopantothenoyl-L-cysteine => Pantetheine 4'-phosphate. (R)-4'-Phosphopantothenoyl-L-cysteine <=> Pantetheine 4'-phosphate + CO2 (R03269, EC 4.1.1.36). Catalysed by phosphopantothenoylcysteine decarboxylase / phosphopantothenate---cysteine ligase: coaBC.
4) Pantetheine 4'-phosphate <=> Dephospho-CoA. ATP + Pantetheine 4'-phosphate <=> Diphosphate + Dephospho-CoA (R03035, EC 2.7.7.3). Catalysed by pantetheine-phosphate adenylyltransferase: coaD (HZ989_12635).
5) Dephospho-CoA => CoA. ATP + Dephospho-CoA <=> ADP + CoA (R00130, EC 2.7.1.24). Catalysed by dephospho-CoA kinase: HZ989_02505.

Pantothenate biosynthesis, valine/L-aspartate => pantothenate (module M00119, partly present)
1) L-Valine <=> 3-Methyl-2-oxobutanoic acid. L-Valine + 2-Oxoglutarate <=> 3-Methyl-2-oxobutanoic acid + L-Glutamate (R01214, EC 2.6.1.42). Catalysed by branched-chain amino acid aminotransferase: HZ989_05735.
2) 3-Methyl-2-oxobutanoic acid => 2-Dehydropantoate. 5,10-Methylenetetrahydrofolate + 3-Methyl-2-oxobutanoic acid + H2O <=> Tetrahydrofolate + 2-Dehydropantoate (R01226, EC 2.1.2.11). Catalysed by 3-methyl-2-oxobutanoate hydroxymethyltransferase: panB (HZ989_11710).
3) 2-Dehydropantoate <=> (R)-Pantoate. Reaction R02472. No gene is listed for this step.
4) New starting compound: L-Aspartate => beta-Alanine. L-Aspartate <=> beta-Alanine + CO2 (R00489, EC 4.1.1.11). Catalysed by aspartate 1-decarboxylase: HZ989_05890.
5) (R)-Pantoate + beta-Alanine => Pantothenate. ATP + (R)-Pantoate + beta-Alanine <=> AMP + Diphosphate + Pantothenate (R02473, EC 6.3.2.1). Catalysed by pantoate--beta-alanine ligase: HZ989_06840.

Further reactions
3-Aminopropanal => beta-Alanine. 3-Aminopropanal + NAD+ + H2O <=> beta-Alanine + NADH + H+ (R00904, EC 1.2.1.3). Catalysed by aldehyde dehydrogenase (NAD+): HZ989_08825.
Pantetheine 4'-phosphate <=> Dephospho-CoA. Dephospho-CoA + H2O <=> Pantetheine 4'-phosphate + AMP (R03036, EC 3.6.1.9). Catalysed by nucleoside triphosphate diphosphatase: mazG (HZ989_11330).
CoA + Apo-[acyl-carrier protein] => Acyl-carrier protein + Adenosine 3',5'-bisphosphate. CoA + Apo-[acyl-carrier protein] <=> Adenosine 3',5'-bisphosphate + Acyl-carrier protein (R01625, EC 2.7.8.7). Catalysed by holo-[acyl-carrier protein] synthase: HZ989_10010.
Pyruvate => (S)-2-Acetolactate. (S)-2-Acetolactate + CO2 <=> 2 Pyruvate (R00226, EC 2.2.1.6). Catalysed by acetolactate synthase I/II/III large subunit: HZ989_00475, HZ989_04380.
(S)-2-Acetolactate => (R)-2,3-Dihydroxy-3-methylbutanoate. (R)-2,3-Dihydroxy-3-methylbutanoate + NADP+ <=> (S)-2-Acetolactate + NADPH + H+ (R04439, EC 1.1.1.86). Catalysed by ketol-acid reductoisomerase: ilvC (HZ989_04375), ilvC (HZ989_11415).
(R)-2,3-Dihydroxy-3-methylbutanoate => 3-Methyl-2-oxobutanoic acid. (R)-2,3-Dihydroxy-3-methylbutanoate <=> 3-Methyl-2-oxobutanoic acid + H2O (R04441, EC 4.2.1.9). Catalysed by dihydroxy-acid dehydratase: HZ989_04370.
Pantetheine => Pantetheine 4'-phosphate. ATP + Pantetheine <=> ADP + Pantetheine 4'-phosphate (R02971, EC 2.7.1.33). Catalysed by type III pantothenate kinase: HZ989_09950.
N-((R)-Pantothenoyl)-L-cysteine => (R)-4'-Phosphopantothenoyl-L-cysteine. ATP + N-((R)-Pantothenoyl)-L-cysteine <=> ADP + (R)-4'-Phosphopantothenoyl-L-cysteine (R04391, EC 2.7.1.33). Catalysed by type III pantothenate kinase: HZ989_09950.

Modules complete in this genome
Coenzyme A biosynthesis, pantothenate => CoA (M00120)
